One subsystem of EMBL GEMs Olleya marilimosa CAM030, a genome-scale metabolic model of Olleya marilimosa CAM030: 31 reactions and 13 genes.
The model file names no subsystems; reactions are grouped by the subsystem or pathway that their identifiers have in BiGG, VMH, KEGG or MetaCyc, so a group may be only a fragment of its pathway.

- L-alanine-L-glutamate + H2O => L-Alanine + L-Glutamate in the cytosol. L-alanyl-gamma-L-glutamate peptidase (EC 3.4.13.18), encoded by M890_RS0106290.
- H2O + Three disacharide linked murein units (tetrapeptide crosslinked tetrapeptide (A2pm->D-ala) & tetrapeptide corsslinked tetrapeptide (A2pm->D-ala)) (middle of chain) => Three disacharide linked murein units (tetrapeptide crosslinked tetrapeptide (A2pm->D-ala), one uncrosslinked tetrapaptide) (middle of chain) in the periplasm. Murein D,D-endopeptidase (murein4px4px4p) (periplasm), no gene assigned.
- Three disacharide linked murein units (tetrapeptide crosslinked tetrapeptide (A2pm->D-ala), one uncrosslinked tetrapaptide) (middle of chain) => N-Acetyl-D-glucosamine(anhydrous)N-Acetylmuramyl-tetrapeptide + Two disacharide linked murein units, tetrapeptide corsslinked tetrapeptide (A2pm->D-ala) (middle of chain) in the periplasm. Murein lytic transglycosylase (murein4px4p4p) (periplasm), encoded by M890_RS0105185.
- N-Acetyl-D-glucosamine(anhydrous)N-Acetylmuramyl-tetrapeptide + H2O => L-alanine-D-glutamate-meso-2,6-diaminoheptanedioate-D-alanine + N-Acetyl-D-glucosamine(anhydrous)N-Acetylmuramic acid in the periplasm. N-Acetyl-D-glucosamine(anhydrous)N-Acetylmuramyl-tetrapeptide amidase (periplasm), encoded by M890_RS0103675.
- ATP [cytosol] + H2O [cytosol] + L-alanine-D-glutamate-meso-2,6-diaminoheptanedioate-D-alanine [periplasm] => L-alanine-D-glutamate-meso-2,6-diaminoheptanedioate-D-alanine [cytosol] + ADP [cytosol] + H+ [cytosol] + Phosphate [cytosol]. Tetrapeptide (LalaDgluMdapDala) transport via ABC system (periplasm), no gene assigned.
- L-alanine-D-glutamate-meso-2,6-diaminoheptanedioate-D-alanine + H2O => L-alanine-D-glutamate-meso-2,6-diaminoheptanedioate + D-Alanine in the cytosol. Tetrapeptide L,D-carboxypeptidase, encoded by M890_RS0114200.
- L-alanine-D-glutamate-meso-2,6-diaminoheptanedioate + ATP + UDP-N-acetylmuramate => ADP + H+ + Phosphate + UDP-N-acetylmuramoyl-L-alanyl-D-gamma-glutamyl-meso-2,6-diaminopimelate in the cytosol. UDP-N-acetylmuramate:L-alanyl-gamma-D-glutamyl-meso-diaminopimelate ligase, encoded by M890_RS0111575.
- L-alanine-D-glutamate-meso-2,6-diaminoheptanedioate-D-alanine + ATP + UDP-N-acetylmuramate => ADP + H+ + Phosphate + UDP-N-acetylmuramoyl-L-alanyl-D-gamma-glutamyl-meso-2,6-diaminopimelate-D-alanine in the cytosol. UDP-N-acetylmuramate:L-alanyl-gamma-D-glutamyl-meso-diaminopimelate-D-alanine ligase, encoded by M890_RS0111575.
- H2O + UDP-N-acetylmuramoyl-L-alanyl-D-gamma-glutamyl-meso-2,6-diaminopimelate-D-alanine => D-Alanine + UDP-N-acetylmuramoyl-L-alanyl-D-gamma-glutamyl-meso-2,6-diaminopimelate in the cytosol. UDP-N-acetylmuramoyl-L-alanyl-D-gamma-glutamyl-meso-2,6-diaminopimelate-D-alanine L,D-carboxypeptidase, encoded by M890_RS0114200.
- N-Acetyl-D-glucosamine(anhydrous)N-Acetylmuramic acid [periplasm] + H+ [periplasm] => N-Acetyl-D-glucosamine(anhydrous)N-Acetylmuramic acid [cytosol] + H+ [cytosol]. GlcNAc-anhMurNAc transport in via proton symport (periplasm), no gene assigned.
- N-Acetyl-D-glucosamine(anhydrous)N-Acetylmuramic acid + H2O => N-Acetyl-D-glucosamine + 1,6-anhydrous-N-Acetylmuramate in the cytosol. N-Acetyl-D-glucosamine(anhydrous)N-Acetylmuramyl beta -1,4-N-acetylglucosaminidase, encoded by M890_RS0103610.
- N-Acetyl-D-glucosamine + ATP => N-Acetyl-D-glucosamine 6-phosphate + ADP + H+ in the cytosol. N-acetylglucosamine kinase (EC 2.7.1.59), no gene assigned.
- 1,6-anhydrous-N-Acetylmuramate + ATP + H2O => N-acetylmuramate 6-phosphate + ADP + H+ in the cytosol. 1,6-anhydrous-N-Acetylmuramate kinase, encoded by M890_RS0112115.
- N-Acetyl-D-glucosamine(anhydrous)N-Acetylmuramyl-tetrapeptide [periplasm] + H+ [periplasm] => N-Acetyl-D-glucosamine(anhydrous)N-Acetylmuramyl-tetrapeptide [cytosol] + H+ [cytosol]. GlcNAc-anhMurNAc tetrapeptide transport in via proton symport (periplasm), no gene assigned.
- N-Acetyl-D-glucosamine(anhydrous)N-Acetylmuramyl-tetrapeptide + H2O => L-alanine-D-glutamate-meso-2,6-diaminoheptanedioate-D-alanine + N-Acetyl-D-glucosamine(anhydrous)N-Acetylmuramic acid in the cytosol. N-Acetyl-D-glucosamine(anhydrous)N-Acetylmuramyl-tetrapeptide amidase, encoded by M890_RS0103675.
- N-Acetyl-D-glucosamine(anhydrous)N-Acetylmuramyl-tetrapeptide + H2O => D-Alanine + N-Acetyl-D-glucosamine(anhydrous)N-Acetylmuramyl-tripeptide in the cytosol. N-Acetyl-D-glucosamine(anhydrous)N-Acetylmuramyl-tetrapeptide L,D-carboxypeptidase, encoded by M890_RS0114200.
- N-Acetyl-D-glucosamine(anhydrous)N-Acetylmuramyl-tripeptide + H2O => L-alanine-D-glutamate-meso-2,6-diaminoheptanedioate + N-Acetyl-D-glucosamine(anhydrous)N-Acetylmuramic acid in the cytosol. N-Acetyl-D-glucosamine(anhydrous)N-Acetylmuramyl-tripeptide amidase, encoded by M890_RS0103675.
- N-Acetyl-D-glucosamine(anhydrous)N-Acetylmuramyl-tripeptide + H2O => N-Acetyl-D-glucosamine + 1,6-anhydrous-N-Acetylmuramyl-tripeptide in the cytosol. N-Acetyl-D-glucosamine(anhydrous)N-Acetylmuramyl-tripeptide beta -1,4-N-acetylglucosaminidase, encoded by M890_RS0103610.
- 1,6-anhydrous-N-Acetylmuramyl-tripeptide + H2O => L-alanine-D-glutamate-meso-2,6-diaminoheptanedioate + 1,6-anhydrous-N-Acetylmuramate in the cytosol. Anhydrous-N-Acetylmuramyl-tripeptide amidase, encoded by M890_RS0103675.
- N-Acetyl-D-glucosamine(anhydrous)N-Acetylmuramyl-tetrapeptide + H2O => N-Acetyl-D-glucosamine + 1,6-anhydrous-N-Acetylmuramyl-tetrapeptide in the cytosol. N-Acetyl-D-glucosamine(anhydrous)N-Acetylmuramyl-tetrapeptide beta -1,4-N-acetylglucosaminidase, encoded by M890_RS0103610.
- 1,6-anhydrous-N-Acetylmuramyl-tetrapeptide + H2O => L-alanine-D-glutamate-meso-2,6-diaminoheptanedioate-D-alanine + 1,6-anhydrous-N-Acetylmuramate in the cytosol. Anhydrous-N-Acetylmuramyl-tetrapeptide amidase, encoded by M890_RS0103675.
- 1,6-anhydrous-N-Acetylmuramyl-tetrapeptide + H2O => D-Alanine + 1,6-anhydrous-N-Acetylmuramyl-tripeptide in the cytosol. Anhydrous-N-Acetylmuramyl-tetrapeptide L,D-carboxypeptidase, encoded by M890_RS0114200.
- H2O + Two disacharide linked murein units, tetrapeptide corsslinked tetrapeptide (A2pm->D-ala) (middle of chain) => Two linked disacharide tetrapeptide murein units (uncrosslinked, middle of chain) in the periplasm. Murein D,D-endopeptidase (murein4px4p) (periplasm), no gene assigned.
- Two linked disacharide tetrapeptide murein units (uncrosslinked, middle of chain) => 2 N-Acetyl-D-glucosamine(anhydrous)N-Acetylmuramyl-tetrapeptide in the periplasm. Murein lytic transglycosylase (murein4p4p) (periplasm), encoded by M890_RS0105185.
- H2O + Two disacharide linked murein units, tripeptide crosslinked tripeptide (A2pm->A2pm) (middle of chain) => Two linked disacharide tripeptide murein units (uncrosslinked, middle of chain) in the periplasm. Murein L,D-endopeptidase (murein3px3p) (periplasm), encoded by M890_RS0102925 or M890_RS0104845 or M890_RS0105170 or M890_RS0108650 or M890_RS0108825 or M890_RS0111955.
- Two linked disacharide tripeptide murein units (uncrosslinked, middle of chain) => 2 N-Acetyl-D-glucosamine(anhydrous)N-Acetylmuramyl-tripeptide in the periplasm. Murein lytic transglycosylase (murein3p3p) (periplasm), encoded by M890_RS0105185.
- N-Acetyl-D-glucosamine(anhydrous)N-Acetylmuramyl-tripeptide + H2O => L-alanine-D-glutamate-meso-2,6-diaminoheptanedioate + N-Acetyl-D-glucosamine(anhydrous)N-Acetylmuramic acid in the periplasm. N-Acetyl-D-glucosamine(anhydrous)N-Acetylmuramyl-tripeptide amidase (periplasm), encoded by M890_RS0103675.
- ATP [cytosol] + H2O [cytosol] + L-alanine-D-glutamate-meso-2,6-diaminoheptanedioate [periplasm] => L-alanine-D-glutamate-meso-2,6-diaminoheptanedioate [cytosol] + ADP [cytosol] + H+ [cytosol] + Phosphate [cytosol]. Tripeptide (LalaDgluMdap) transport via ABC system (periplasm), no gene assigned.
- N-Acetyl-D-glucosamine(anhydrous)N-Acetylmuramyl-tripeptide [periplasm] + H+ [periplasm] => N-Acetyl-D-glucosamine(anhydrous)N-Acetylmuramyl-tripeptide [cytosol] + H+ [cytosol]. GlcNAc-anhMurNAc tripeptide transport in via proton symport (periplasm), no gene assigned.
- H2O + Two disacharide linked murein units, pentapeptide corsslinked tripeptide (A2pm->A2pm) (middle of chain) => Two linked disacharide pentapeptide and tripeptide murein units (uncrosslinked, middle of chain) in the periplasm. Murein L,D-endopeptidase (murein5px3p) (periplasm), encoded by M890_RS0102925 or M890_RS0104845 or M890_RS0105170 or M890_RS0108650 or M890_RS0108825 or M890_RS0111955.
- Two linked disacharide tetrapeptide and tripeptide murein units (uncrosslinked, middle of chain) => N-Acetyl-D-glucosamine(anhydrous)N-Acetylmuramyl-tripeptide + N-Acetyl-D-glucosamine(anhydrous)N-Acetylmuramyl-tetrapeptide in the periplasm. Murein lytic transglycosylase (murein4p3p) (periplasm), encoded by M890_RS0105185.

Genes: M890_RS0114200, M890_RS0103675, M890_RS0103610, M890_RS0112115, M890_RS0106290, M890_RS0102925, M890_RS0104845, M890_RS0105170, M890_RS0108650, M890_RS0108825, M890_RS0111955, M890_RS0105185, M890_RS0111575

Subsystem: Murein Recycling